Organism: Zunongwangia profunda SM-A87, genome GCF_000023465.1 (Bacteroidota); 1 of 12 orthologous groups of one pathway present.

- TadD, Flp/Tad pilus assembly pilotin TadD, contains TPR repeats (COG5010): ZPR_RS00350 (WP_187288249.1, 461 aa), ZPR_RS02180 (WP_041578547.1, 594 aa), ZPR_RS05025 (WP_013070548.1, 686 aa)
Not found in this genome: CpaA (COG4960), CpaB (COG3745), CpaC (COG4964), CpaE (COG4963), CpaF (COG4962), Flp (COG3847), RcpB (COG6008), TadB (COG4965), TadC (COG2064), TadE (COG4961), TadF (COG6007)

Pathway or system: Flp/Tad pili.
